A KEGG organism pathway
Organism: Leadbettera azotonutricia (Prokaryotes > Bacteria > Spirochaetota > Leadbettera)
Projected from a reference pathway through KEGG orthologs, so not all of it need apply to this organism.

[Reactions]
- UDP-N-acetyl-alpha-D-glucosamine => UDP-N-acetyl-3-(1-carboxyvinyl)-D-glucosamine. Phosphoenolpyruvate + UDP-N-acetyl-alpha-D-glucosamine <=> UDP-N-acetyl-3-(1-carboxyvinyl)-D-glucosamine + Orthophosphate (R00660, EC 2.5.1.7). Catalysed by UDP-N-acetylglucosamine 1-carboxyvinyltransferase: murA (TREAZ_1750).
- UDP-N-acetyl-3-(1-carboxyvinyl)-D-glucosamine => UDP-N-acetylmuramate. UDP-N-acetylmuramate + NAD+ <=> UDP-N-acetyl-3-(1-carboxyvinyl)-D-glucosamine + NADH + H+ (R03191, EC 1.3.1.98). Catalysed by UDP-N-acetylmuramate dehydrogenase: murB (TREAZ_0768).
- UDP-N-acetylmuramate => UDP-N-acetylmuramoyl-L-alanine. ATP + UDP-N-acetylmuramate + L-Alanine <=> ADP + Orthophosphate + UDP-N-acetylmuramoyl-L-alanine (R03193, EC 6.3.2.8). Catalysed by UDP-N-acetylmuramate--alanine ligase: murC (TREAZ_0701).
- UDP-N-acetylmuramoyl-L-alanine => UDP-N-acetylmuramoyl-L-alanyl-D-glutamate. ATP + UDP-N-acetylmuramoyl-L-alanine + D-Glutamate <=> ADP + Orthophosphate + UDP-N-acetylmuramoyl-L-alanyl-D-glutamate (R02783, EC 6.3.2.9). Catalysed by UDP-N-acetylmuramoylalanine--D-glutamate ligase: murD (TREAZ_0071).
- UDP-N-acetylmuramoyl-L-alanyl-gamma-D-glutamyl-L-lysine + D-Alanyl-D-alanine => UDPMurNAc(oyl-L-Ala-D-gamma-Glu-L-Lys-D-Ala-D-Ala). ATP + UDP-N-acetylmuramoyl-L-alanyl-gamma-D-glutamyl-L-lysine + D-Alanyl-D-alanine <=> ADP + Orthophosphate + UDPMurNAc(oyl-L-Ala-D-gamma-Glu-L-Lys-D-Ala-D-Ala) (R04573, EC 6.3.2.10). Catalysed by UDP-N-acetylmuramoyl-tripeptide--D-alanyl-D-alanine ligase: TREAZ_0907.
- UDPMurNAc(oyl-L-Ala-D-gamma-Glu-L-Lys-D-Ala-D-Ala) + di-trans,poly-cis-Undecaprenyl phosphate => MurAc(oyl-L-Ala-D-gamma-Glu-L-Lys-D-Ala-D-Ala)-diphospho-undecaprenol. UDPMurNAc(oyl-L-Ala-D-gamma-Glu-L-Lys-D-Ala-D-Ala) + di-trans,poly-cis-Undecaprenyl phosphate <=> UMP + MurAc(oyl-L-Ala-D-gamma-Glu-L-Lys-D-Ala-D-Ala)-diphospho-undecaprenol (R05629, EC 2.7.8.13). Catalysed by phospho-N-acetylmuramoyl-pentapeptide-transferase: mraY (TREAZ_0906).
- MurAc(oyl-L-Ala-D-gamma-Glu-L-Lys-D-Ala-D-Ala)-diphospho-undecaprenol => Undecaprenyl-diphospho-N-acetylmuramoyl-(N-acetylglucosamine)-L-alanyl-gamma-D-glutamyl-L-lysyl-D-alanyl-D-alanine. MurAc(oyl-L-Ala-D-gamma-Glu-L-Lys-D-Ala-D-Ala)-diphospho-undecaprenol + UDP-N-acetyl-alpha-D-glucosamine <=> Undecaprenyl-diphospho-N-acetylmuramoyl-(N-acetylglucosamine)-L-alanyl-gamma-D-glutamyl-L-lysyl-D-alanyl-D-alanine + UDP (R05662, EC 2.4.1.227). Catalysed by UDP-N-acetylglucosamine--N-acetylmuramyl-(pentapeptide) pyrophosphoryl-undecaprenol N-acetylglucosamine transferase: murG (TREAZ_0089).
- UDP-N-acetylmuramoyl-L-alanyl-D-glutamate => UDP-N-acetylmuramoyl-L-alanyl-gamma-D-glutamyl-meso-2,6-diaminopimelate. ATP + UDP-N-acetylmuramoyl-L-alanyl-D-glutamate + meso-2,6-Diaminoheptanedioate <=> ADP + Orthophosphate + UDP-N-acetylmuramoyl-L-alanyl-gamma-D-glutamyl-meso-2,6-diaminopimelate (R02788, EC 6.3.2.13). Catalysed by UDP-N-acetylmuramoyl-L-alanyl-D-glutamate--2,6-diaminopimelate ligase: TREAZ_0073.
- UDP-N-acetylmuramoyl-L-alanyl-gamma-D-glutamyl-meso-2,6-diaminopimelate + D-Alanyl-D-alanine => UDP-N-acetylmuramoyl-L-alanyl-D-glutamyl-6-carboxy-L-lysyl-D-alanyl-D-alanine. ATP + UDP-N-acetylmuramoyl-L-alanyl-gamma-D-glutamyl-meso-2,6-diaminopimelate + D-Alanyl-D-alanine <=> ADP + Orthophosphate + UDP-N-acetylmuramoyl-L-alanyl-D-glutamyl-6-carboxy-L-lysyl-D-alanyl-D-alanine (R04617, EC 6.3.2.10). Catalysed by UDP-N-acetylmuramoyl-tripeptide--D-alanyl-D-alanine ligase: TREAZ_0907.
- UDP-N-acetylmuramoyl-L-alanyl-D-glutamyl-6-carboxy-L-lysyl-D-alanyl-D-alanine + di-trans,poly-cis-Undecaprenyl phosphate => Undecaprenyl-diphospho-N-acetylmuramoyl-L-alanyl-D-glutamyl-meso-2,6-diaminopimeloyl-D-alanyl-D-alanine. UDP-N-acetylmuramoyl-L-alanyl-D-glutamyl-6-carboxy-L-lysyl-D-alanyl-D-alanine + di-trans,poly-cis-Undecaprenyl phosphate <=> UMP + Undecaprenyl-diphospho-N-acetylmuramoyl-L-alanyl-D-glutamyl-meso-2,6-diaminopimeloyl-D-alanyl-D-alanine (R05630, EC 2.7.8.13). Catalysed by phospho-N-acetylmuramoyl-pentapeptide-transferase: mraY.
- Undecaprenyl-diphospho-N-acetylmuramoyl-L-alanyl-D-glutamyl-meso-2,6-diaminopimeloyl-D-alanyl-D-alanine => Undecaprenyl-diphospho-N-acetylmuramoyl-(N-acetylglucosamine)-L-alanyl-D-glutamyl-meso-2,6-diaminopimeloyl-D-alanyl-D-alanine. Undecaprenyl-diphospho-N-acetylmuramoyl-L-alanyl-D-glutamyl-meso-2,6-diaminopimeloyl-D-alanyl-D-alanine + UDP-N-acetyl-alpha-D-glucosamine <=> Undecaprenyl-diphospho-N-acetylmuramoyl-(N-acetylglucosamine)-L-alanyl-D-glutamyl-meso-2,6-diaminopimeloyl-D-alanyl-D-alanine + UDP (R05032, EC 2.4.1.227). Catalysed by UDP-N-acetylglucosamine--N-acetylmuramyl-(pentapeptide) pyrophosphoryl-undecaprenol N-acetylglucosamine transferase: murG.
- UDP-N-acetyl-3-(1-carboxyvinyl)-D-glucosamine => UDP-N-acetylmuramate. UDP-N-acetylmuramate + NADP+ <=> UDP-N-acetyl-3-(1-carboxyvinyl)-D-glucosamine + NADPH + H+ (R03192, EC 1.3.1.98). Catalysed by UDP-N-acetylmuramate dehydrogenase: murB.
- D-Alanine <=> D-Alanyl-D-alanine. ATP + 2 D-Alanine <=> ADP + Orthophosphate + D-Alanyl-D-alanine (R01150, EC 6.3.2.4). Catalysed by D-alanine-D-alanine ligase: TREAZ_1902.
- trans,trans-Farnesyl diphosphate => di-trans,poly-cis-Undecaprenyl diphosphate. trans,trans-Farnesyl diphosphate + 8 Isopentenyl diphosphate <=> di-trans,poly-cis-Undecaprenyl diphosphate + 8 Diphosphate (R06447, EC 2.5.1.31). Catalysed by undecaprenyl diphosphate synthase: uppS (TREAZ_0620).
- di-trans,poly-cis-Undecaprenyl diphosphate => di-trans,poly-cis-Undecaprenyl phosphate. di-trans,poly-cis-Undecaprenyl diphosphate + H2O <=> di-trans,poly-cis-Undecaprenyl phosphate + Orthophosphate (R05627, EC 3.6.1.27). Catalysed by undecaprenyl-diphosphatase: TREAZ_2218.

[Other genes on the map]
- TREAZ_1094: penicillin-binding protein [K05366; EC 2.4.99.28, 3.4.16.4]
- TREAZ_1704: penicillin-binding protein 2 [K05367; EC 2.4.99.28]
- ftsW (TREAZ_0905): cell division protein FtsW [K03588; EC 2.4.99.28]
- mrdB (TREAZ_0493): rod shape-determining protein RodA [K05837; EC 2.4.99.28]
- mrdA (TREAZ_0492): penicillin-binding protein 2 [K05515; EC 3.4.16.4]
- TREAZ_3614: penicillin-binding protein [K03587; EC 3.4.16.4]
- TREAZ_3620: D-alanyl-D-alanine carboxypeptidase DacA (DD-peptidase) (DD-carboxypeptidase) (CPase) (Penicillin-binding protein5) (PBP-5) [K07258; EC 3.4.16.4]
- TREAZ_1697: serine-type D-Ala-D-Ala carboxypeptidase [K07260; EC 3.4.17.14]

Name of this pathway: Peptidoglycan biosynthesis - Leadbettera azotonutricia
KEGG pathway taz00550
Class: Metabolism > Glycan biosynthesis and metabolism
